One subsystem of EMBL GEMs Desulfuromonas thiophila DSM 8987, a genome-scale metabolic model of Desulfuromonas thiophila DSM 8987: 120 reactions and 34 genes.
The model file names no subsystems; reactions are grouped by the subsystem or pathway that their identifiers have in BiGG, VMH, KEGG or MetaCyc, so a group may be only a fragment of its pathway.

1. 3-oxoacyl-[acyl-carrier-protein] reductase (n-C4:0), EC 1.1.1.100
   Acetoacetyl-ACP + H+ + Nicotinamide adenine dinucleotide phosphate - reduced <=> (3R)-3-Hydroxyacyl-[acyl-carrier protein] + Nicotinamide adenine dinucleotide phosphate  (cytosol)
   Genes: WP_092077447.1

2. 3-hydroxyacyl-[acyl-carrier-protein] dehydratase (n-C4:0), EC 4.2.1.58
   (3R)-3-Hydroxyacyl-[acyl-carrier protein] => But-2-enoyl-[acyl-carrier protein] + H2O  (cytosol)
   Genes: WP_092078135.1

3. Enoyl-[acyl-carrier-protein] reductase (NADH) (n-C4:0), EC 2.3.1.-
   But-2-enoyl-[acyl-carrier protein] + H+ + Nicotinamide adenine dinucleotide - reduced => Butyryl-ACP (n-C4:0ACP) + Nicotinamide adenine dinucleotide  (cytosol)
   Genes: WP_092079550.1

4. 3-oxoacyl-[acyl-carrier-protein] synthase (n-C6:0), EC 2.3.1.86
   Butyryl-ACP (n-C4:0ACP) + H+ + Malonyl-[acyl-carrier protein] => 3-Oxohexanoyl-[acyl-carrier protein] + Acyl carrier protein + CO2  (cytosol)
   Genes: WP_092077119.1 or WP_092077125.1

5. 3-oxoacyl-[acyl-carrier-protein] reductase (n-C6:0), EC 2.3.1.86
   3-Oxohexanoyl-[acyl-carrier protein] + H+ + Nicotinamide adenine dinucleotide phosphate - reduced <=> (R)-3-Hydroxyhexanoyl-[acyl-carrier protein] + Nicotinamide adenine dinucleotide phosphate  (cytosol)
   Genes: WP_092077447.1

6. 3-hydroxyacyl-[acyl-carrier-protein] dehydratase (n-C6:0), EC 4.2.1.59
   (R)-3-Hydroxyhexanoyl-[acyl-carrier protein] => H2O + Trans-Hex-2-enoyl-[acyl-carrier protein]  (cytosol)
   Genes: WP_092078135.1

7. Enoyl-[acyl-carrier-protein] reductase (NADH) (n-C6:0), EC 2.3.1.-
   H+ + Nicotinamide adenine dinucleotide - reduced + Trans-Hex-2-enoyl-[acyl-carrier protein] => Hexanoyl-ACP (n-C6:0ACP) + Nicotinamide adenine dinucleotide  (cytosol)
   Genes: WP_092079550.1

8. 3-oxoacyl-[acyl-carrier-protein] synthase (n-C8:0), EC 2.3.1.86
   H+ + Hexanoyl-ACP (n-C6:0ACP) + Malonyl-[acyl-carrier protein] => 3-Oxooctanoyl-[acyl-carrier protein] + Acyl carrier protein + CO2  (cytosol)
   Genes: WP_092077119.1 or WP_092077125.1

9. 3-oxoacyl-[acyl-carrier-protein] reductase (n-C8:0), EC 2.3.1.86
   3-Oxooctanoyl-[acyl-carrier protein] + H+ + Nicotinamide adenine dinucleotide phosphate - reduced <=> (R)-3-Hydroxyoctanoyl-[acyl-carrier protein] + Nicotinamide adenine dinucleotide phosphate  (cytosol)
   Genes: WP_092077447.1

10. 3-hydroxyacyl-[acyl-carrier-protein] dehydratase (n-C8:0), EC 4.2.1.59
   (R)-3-Hydroxyoctanoyl-[acyl-carrier protein] => H2O + Trans-Oct-2-enoyl-[acyl-carrier protein]  (cytosol)
   Genes: WP_092078135.1

11. Enoyl-[acyl-carrier-protein] reductase (NADH) (n-C8:0), EC 2.3.1.-
   H+ + Nicotinamide adenine dinucleotide - reduced + Trans-Oct-2-enoyl-[acyl-carrier protein] => Nicotinamide adenine dinucleotide + Octanoyl-ACP (n-C8:0ACP)  (cytosol)
   Genes: WP_092079550.1

12. 3-oxoacyl-[acyl-carrier-protein] synthase (n-C10:0), EC 2.3.1.86
   H+ + Malonyl-[acyl-carrier protein] + Octanoyl-ACP (n-C8:0ACP) => 3-Oxodecanoyl-[acyl-carrier protein] + Acyl carrier protein + CO2  (cytosol)
   Genes: WP_092077119.1 or WP_092077125.1

13. 3-oxoacyl-[acyl-carrier-protein] reductase (n-C10:0), EC 2.3.1.86
   3-Oxodecanoyl-[acyl-carrier protein] + H+ + Nicotinamide adenine dinucleotide phosphate - reduced <=> (R)-3-Hydroxydecanoyl-[acyl-carrier protein] + Nicotinamide adenine dinucleotide phosphate  (cytosol)
   Genes: WP_092077447.1

14. 3-hydroxyacyl-[acyl-carrier-protein] dehydratase (n-C10:0), EC 4.2.1.59
   (R)-3-Hydroxydecanoyl-[acyl-carrier protein] => H2O + Trans-Dec-2-enoyl-[acyl-carrier protein]  (cytosol)
   Genes: WP_092078135.1

15. Enoyl-[acyl-carrier-protein] reductase (NADH) (n-C10:0), EC 2.3.1.-
   H+ + Nicotinamide adenine dinucleotide - reduced + Trans-Dec-2-enoyl-[acyl-carrier protein] => Decanoyl-ACP (n-C10:0ACP) + Nicotinamide adenine dinucleotide  (cytosol)
   Genes: WP_092079550.1

16. 3-oxoacyl-[acyl-carrier-protein] synthase (n-C12:0), EC 2.3.1.86
   Decanoyl-ACP (n-C10:0ACP) + H+ + Malonyl-[acyl-carrier protein] => 3-Oxododecanoyl-[acyl-carrier protein] + Acyl carrier protein + CO2  (cytosol)
   Genes: WP_092077119.1 or WP_092077125.1

17. 3-oxoacyl-[acyl-carrier-protein] reductase (n-C12:0), EC 2.3.1.86
   3-Oxododecanoyl-[acyl-carrier protein] + H+ + Nicotinamide adenine dinucleotide phosphate - reduced <=> (R)-3-Hydroxydodecanoyl-[acyl-carrier protein] + Nicotinamide adenine dinucleotide phosphate  (cytosol)
   Genes: WP_092077447.1

18. 3-hydroxyacyl-[acyl-carrier-protein] dehydratase (n-C12:0), EC 4.2.1.59
   (R)-3-Hydroxydodecanoyl-[acyl-carrier protein] => H2O + Trans-Dodec-2-enoyl-[acyl-carrier protein]  (cytosol)
   Genes: WP_092078135.1

19. Enoyl-[acyl-carrier-protein] reductase (NADH) (n-C12:0), EC 2.3.1.-
   H+ + Nicotinamide adenine dinucleotide - reduced + Trans-Dodec-2-enoyl-[acyl-carrier protein] => Dodecanoyl-ACP (n-C12:0ACP) + Nicotinamide adenine dinucleotide  (cytosol)
   Genes: WP_092079550.1

20. 3-oxoacyl-[acyl-carrier-protein] synthase (n-C14:0), EC 2.3.1.86
   Dodecanoyl-ACP (n-C12:0ACP) + H+ + Malonyl-[acyl-carrier protein] => 3-Oxotetradecanoyl-[acyl-carrier protein] + Acyl carrier protein + CO2  (cytosol)
   Genes: WP_092077119.1 or WP_092077125.1

21. 3-oxoacyl-[acyl-carrier-protein] reductase (n-C14:0), EC 2.3.1.86
   3-Oxotetradecanoyl-[acyl-carrier protein] + H+ + Nicotinamide adenine dinucleotide phosphate - reduced <=> (R)-3-Hydroxytetradecanoyl-[acyl-carrier protein] + Nicotinamide adenine dinucleotide phosphate  (cytosol)
   Genes: WP_092077447.1

22. 3-hydroxyacyl-[acyl-carrier-protein] dehydratase (n-C14:0), EC 4.2.1.59
   (R)-3-Hydroxytetradecanoyl-[acyl-carrier protein] => H2O + Trans-Tetradec-2-enoyl-[acyl-carrier protein]  (cytosol)
   Genes: WP_092078135.1

23. Enoyl-[acyl-carrier-protein] reductase (NADH) (n-C14:0), EC 2.3.1.-
   H+ + Nicotinamide adenine dinucleotide - reduced + Trans-Tetradec-2-enoyl-[acyl-carrier protein] => Myristoyl-ACP (n-C14:0ACP) + Nicotinamide adenine dinucleotide  (cytosol)
   Genes: WP_092079550.1

24. 3-oxoacyl-[acyl-carrier-protein] synthase (n-C16:0), EC 2.3.1.86
   H+ + Malonyl-[acyl-carrier protein] + Myristoyl-ACP (n-C14:0ACP) => 3-Oxohexadecanoyl-[acyl-carrier protein] + Acyl carrier protein + CO2  (cytosol)
   Genes: WP_092077119.1 or WP_092077125.1

25. 3-oxoacyl-[acyl-carrier-protein] reductase (n-C16:0), EC 2.3.1.86
   3-Oxohexadecanoyl-[acyl-carrier protein] + H+ + Nicotinamide adenine dinucleotide phosphate - reduced <=> R-3-hydroxypalmitoyl-[acyl-carrier protein] + Nicotinamide adenine dinucleotide phosphate  (cytosol)
   Genes: WP_092077447.1

26. 3-hydroxyacyl-[acyl-carrier-protein] dehydratase (n-C16:0), EC 4.2.1.59
   R-3-hydroxypalmitoyl-[acyl-carrier protein] => H2O + Trans-Hexadec-2-enoyl-[acyl-carrier protein]  (cytosol)
   Genes: WP_092078135.1

27. Enoyl-[acyl-carrier-protein] reductase (NADH) (n-C16:0), EC 1.3.1.9
   H+ + Nicotinamide adenine dinucleotide - reduced + Trans-Hexadec-2-enoyl-[acyl-carrier protein] => Nicotinamide adenine dinucleotide + Palmitoyl-ACP (n-C16:0ACP)  (cytosol)
   Genes: WP_092079550.1

28. 3-oxoacyl-[acyl-carrier-protein] synthase (n-C18:0), EC 2.3.1.41
   H+ + Malonyl-[acyl-carrier protein] + Palmitoyl-ACP (n-C16:0ACP) => 3-Oxooctadecanoyl-[acyl-carrier protein] + Acyl carrier protein + CO2  (cytosol)
   Genes: WP_092077119.1 or WP_092077125.1

29. 3-oxoacyl-[acyl-carrier-protein] reductase (n-C18:0), EC 1.1.1.100
   3-Oxooctadecanoyl-[acyl-carrier protein] + H+ + Nicotinamide adenine dinucleotide phosphate - reduced <=> (R)-3-Hydroxyoctadecanoyl-[acyl-carrier protein] + Nicotinamide adenine dinucleotide phosphate  (cytosol)
   Genes: WP_092077447.1

30. 3-hydroxyacyl-[acyl-carrier-protein] dehydratase (n-C18:0), EC 4.2.1.61
   (R)-3-Hydroxyoctadecanoyl-[acyl-carrier protein] => H2O + Trans-octadec-2-enoyl-[acyl-carrier protein]  (cytosol)
   Genes: WP_092078135.1

31. Enoyl-[acyl-carrier-protein] reductase (NADH) (n-C18:0), EC 1.3.1.9
   H+ + Nicotinamide adenine dinucleotide - reduced + Trans-octadec-2-enoyl-[acyl-carrier protein] => Nicotinamide adenine dinucleotide + Octadecanoyl-ACP (n-C18:0ACP)  (cytosol)
   Genes: WP_092079550.1

32. Enoyl-[acyl-carrier-protein] reductase (NADPH) (n-C18:0), EC 1.3.1.10
   H+ + Nicotinamide adenine dinucleotide phosphate - reduced + Trans-octadec-2-enoyl-[acyl-carrier protein] => Nicotinamide adenine dinucleotide phosphate + Octadecanoyl-ACP (n-C18:0ACP)  (cytosol)
   Genes: WP_092079550.1

33. Acyl-[acyl-carrier-protein] synthetase (n-C14:0), EC 6.2.1.20
   Acyl carrier protein + ATP + Tetradecanoate (n-C14:0) => AMP + Myristoyl-ACP (n-C14:0ACP) + Diphosphate  (cytosol)
   Genes: WP_092079688.1

34. Fatty-acyl-ACP hydrolase, EC 3.1.2.14
   H2O + Myristoyl-ACP (n-C14:0ACP) => Acyl carrier protein + H+ + Tetradecanoate (n-C14:0)  (cytosol)
   Genes: WP_092079564.1

35. Acyl-[acyl-carrier-protein] synthetase  (n-C14:1), EC 6.2.1.20
   Acyl carrier protein + ATP + Tetradecenoate (n-C14:1) => AMP + Diphosphate + Cis-tetradec-7-enoyl-[acyl-carrier protein] (n-C14:1)  (cytosol)
   Genes: WP_092079688.1

36. 3-oxoacyl-[acyl-carrier-protein] synthase (n-C16:1), EC 2.3.1.41
   H+ + Malonyl-[acyl-carrier protein] + Cis-tetradec-7-enoyl-[acyl-carrier protein] (n-C14:1) => 3-oxo-cis-palm-9-eoyl-[acyl-carrier protein] + Acyl carrier protein + CO2  (cytosol)
   Genes: WP_092077119.1 or WP_092077125.1

37. 3-oxoacyl-[acyl-carrier-protein] reductase (n-C16:1), EC 1.1.1.100
   3-oxo-cis-palm-9-eoyl-[acyl-carrier protein] + H+ + Nicotinamide adenine dinucleotide phosphate - reduced => (R)-3-hydroxy-cis-palm-9-eoyl-[acyl-carrier protein] + Nicotinamide adenine dinucleotide phosphate  (cytosol)
   Genes: WP_092077447.1

38. 3-hydroxyacyl-[acyl-carrier-protein] dehydratase (n-C16:1), EC 4.2.1.61
   (R)-3-hydroxy-cis-palm-9-eoyl-[acyl-carrier protein] => H2O + Trans-3-cis-9-palmitoleoyl-[acyl-carrier protein]  (cytosol)
   Genes: WP_092078135.1

39. Enoyl-[acyl-carrier-protein] reductase (NADH) (n-C16:1), EC 1.3.1.9
   H+ + Nicotinamide adenine dinucleotide - reduced + Trans-3-cis-9-palmitoleoyl-[acyl-carrier protein] => Cis-hexadec-9-enoyl-[acyl-carrier protein] (n-C16:1) + Nicotinamide adenine dinucleotide  (cytosol)
   Genes: WP_092079550.1

40. 3-oxoacyl-[acyl-carrier-protein] synthase (n-C18:1), EC 2.3.1.179
   H+ + Cis-hexadec-9-enoyl-[acyl-carrier protein] (n-C16:1) + Malonyl-[acyl-carrier protein] => 3-oxo-cis-vacc-11-enoyl-[acyl-carrier protein] + Acyl carrier protein + CO2  (cytosol)
   Genes: WP_092077119.1 or WP_092077125.1

41. 3-oxoacyl-[acyl-carrier-protein] reductase (n-C18:1), EC 1.1.1.100
   3-oxo-cis-vacc-11-enoyl-[acyl-carrier protein] + H+ + Nicotinamide adenine dinucleotide phosphate - reduced => (R)-3-hydroxy-cis-vacc-11-enoyl-[acyl-carrier protein] + Nicotinamide adenine dinucleotide phosphate  (cytosol)
   Genes: WP_092077447.1

42. 3-hydroxyacyl-[acyl-carrier-protein] dehydratase (n-C18:1), EC 4.2.1.61
   (R)-3-hydroxy-cis-vacc-11-enoyl-[acyl-carrier protein] => H2O + Trans-3-cis-11-vacceoyl-[acyl-carrier protein]  (cytosol)
   Genes: WP_092078135.1

43. Enoyl-[acyl-carrier-protein] reductase (NADH) (n-C18:1), EC 1.3.1.9
   H+ + Nicotinamide adenine dinucleotide - reduced + Trans-3-cis-11-vacceoyl-[acyl-carrier protein] => Nicotinamide adenine dinucleotide + Cis-octadec-11-enoyl-[acyl-carrier protein] (n-C18:1)  (cytosol)
   Genes: WP_092079550.1

44. Enoyl-[acyl-carrier-protein] reductase (NADPH) (n-C18:1), EC 1.3.1.10
   H+ + Nicotinamide adenine dinucleotide phosphate - reduced + Trans-3-cis-11-vacceoyl-[acyl-carrier protein] => Nicotinamide adenine dinucleotide phosphate + Cis-octadec-11-enoyl-[acyl-carrier protein] (n-C18:1)  (cytosol)
   Genes: WP_092079550.1

45. Acyl-[acyl-carrier-protein] synthetase  (n-C16:0), EC 6.2.1.20
   Acyl carrier protein + ATP + Hexadecanoate (n-C16:0) => AMP + Palmitoyl-ACP (n-C16:0ACP) + Diphosphate  (cytosol)
   Genes: WP_092079688.1

46. Fatty-acyl-ACP hydrolase, EC 3.1.2.14
   H2O + Palmitoyl-ACP (n-C16:0ACP) => Acyl carrier protein + H+ + Hexadecanoate (n-C16:0)  (cytosol)
   Genes: WP_092079564.1

47. Acyl-[acyl-carrier-protein] synthetase  (n-C16:1)
   Acyl carrier protein + ATP + Hexadecenoate (n-C16:1) => AMP + Cis-hexadec-9-enoyl-[acyl-carrier protein] (n-C16:1) + Diphosphate  (cytosol)
   Genes: WP_092079688.1

48. Fatty-acyl-ACP hydrolase, EC 3.1.2.14
   H2O + Cis-hexadec-9-enoyl-[acyl-carrier protein] (n-C16:1) => Acyl carrier protein + H+ + Hexadecenoate (n-C16:1)  (cytosol)
   Genes: WP_092079564.1

49. Acyl-[acyl-carrier-protein] synthetase  (n-C18:1)
   Acyl carrier protein + ATP + Octadecenoate (n-C18:1) => AMP + Cis-octadec-11-enoyl-[acyl-carrier protein] (n-C18:1) + Diphosphate  (cytosol)
   Genes: WP_092079688.1

50. Acyl-[acyl-carrier-protein] synthetase  (n-C18:0), EC 6.2.1.20
   Acyl carrier protein + ATP + Octadecanoate (n-C18:0) => AMP + Octadecanoyl-ACP (n-C18:0ACP) + Diphosphate  (cytosol)
   Genes: WP_092079688.1

51. Acyl-[acyl-carrier-protein] synthetase  (n-C12:0), EC 6.2.1.
   Acyl carrier protein + ATP + Dodecanoate (n-C12:0) => AMP + Dodecanoyl-ACP (n-C12:0ACP) + Diphosphate  (cytosol)
   Genes: WP_092079688.1

52. Fatty-acyl-ACP hydrolase, EC 3.1.2.21
   Dodecanoyl-ACP (n-C12:0ACP) + H2O => Acyl carrier protein + Dodecanoate (n-C12:0) + H+  (cytosol)
   Genes: WP_092079564.1

53. Acyl-[acyl-carrier-protein] synthetase  (n-C10:0), EC 6.2.1.20
   Acyl carrier protein + ATP + Decanoate (n-C10:0) => AMP + Decanoyl-ACP (n-C10:0ACP) + Diphosphate  (cytosol)
   Genes: WP_092079688.1

54. Fatty-acyl-ACP hydrolase, EC 3.1.2.21
   Decanoyl-ACP (n-C10:0ACP) + H2O => Acyl carrier protein + Decanoate (n-C10:0) + H+  (cytosol)
   Genes: WP_092079564.1

55. Acyl-[acyl-carrier-protein] synthetase  (n-C8:0), EC 6.2.1.
   Acyl carrier protein + ATP + Octanoate (n-C8:0) => AMP + Octanoyl-ACP (n-C8:0ACP) + Diphosphate  (cytosol)
   Genes: WP_092079688.1

56. Fatty-acyl-ACP hydrolase, EC 3.1.2.21
   H2O + Octanoyl-ACP (n-C8:0ACP) => Acyl carrier protein + H+ + Octanoate (n-C8:0)  (cytosol)
   Genes: WP_092079564.1

57. Enoyl-[acyl-carrier-protein] reductase (NADPH) (n-C16:1), EC 1.3.1.10
   H+ + Nicotinamide adenine dinucleotide phosphate - reduced + Trans-3-cis-9-palmitoleoyl-[acyl-carrier protein] => Cis-hexadec-9-enoyl-[acyl-carrier protein] (n-C16:1) + Nicotinamide adenine dinucleotide phosphate  (cytosol)
   Genes: WP_092079550.1

58. Fatty-acyl-ACP hydrolase, EC 3.1.2.14
   H2O + Cis-tetradec-7-enoyl-[acyl-carrier protein] (n-C14:1) => Acyl carrier protein + H+ + Tetradecenoate (n-C14:1)  (cytosol)
   Genes: WP_092079564.1

59. Enoyl-[acyl-carrier-protein] reductase (NADPH) (n-C16:0), EC 1.3.1.10
   H+ + Nicotinamide adenine dinucleotide phosphate - reduced + Trans-Hexadec-2-enoyl-[acyl-carrier protein] => Nicotinamide adenine dinucleotide phosphate + Palmitoyl-ACP (n-C16:0ACP)  (cytosol)
   Genes: WP_092079550.1

60. Enoyl-[acyl-carrier-protein] reductase (NADPH) (n-C14:0), EC 2.3.1.86
   H+ + Nicotinamide adenine dinucleotide phosphate - reduced + Trans-Tetradec-2-enoyl-[acyl-carrier protein] => Myristoyl-ACP (n-C14:0ACP) + Nicotinamide adenine dinucleotide phosphate  (cytosol)
   Genes: WP_092079550.1

61. Enoyl-[acyl-carrier-protein] reductase (NADPH) (n-C12:0), EC 2.3.1.86
   H+ + Nicotinamide adenine dinucleotide phosphate - reduced + Trans-Dodec-2-enoyl-[acyl-carrier protein] => Dodecanoyl-ACP (n-C12:0ACP) + Nicotinamide adenine dinucleotide phosphate  (cytosol)
   Genes: WP_092079550.1

62. Enoyl-[acyl-carrier-protein] reductase (NADPH) (n-C10:0), EC 2.3.1.86
   H+ + Nicotinamide adenine dinucleotide phosphate - reduced + Trans-Dec-2-enoyl-[acyl-carrier protein] => Decanoyl-ACP (n-C10:0ACP) + Nicotinamide adenine dinucleotide phosphate  (cytosol)
   Genes: WP_092079550.1

63. Trans-2-decenoyl-ACP isomerase
   Trans-Dec-2-enoyl-[acyl-carrier protein] <=> Cis-dec-3-enoyl-[acyl-carrier protein] (n-C10:1)  (cytosol)
   Genes: WP_092078135.1

64. 3-oxoacyl-[acyl-carrier-protein] synthase (n-C12:1), EC 2.3.1.41
   Cis-dec-3-enoyl-[acyl-carrier protein] (n-C10:1) + H+ + Malonyl-[acyl-carrier protein] => 3-oxo-cis-dodec-5-enoyl-[acyl-carrier protein] + Acyl carrier protein + CO2  (cytosol)
   Genes: WP_092077119.1 or WP_092077125.1

65. 3-oxoacyl-[acyl-carrier-protein] reductase (n-C12:1), EC 1.1.1.100
   3-oxo-cis-dodec-5-enoyl-[acyl-carrier protein] + H+ + Nicotinamide adenine dinucleotide phosphate - reduced => (R)-3-hydroxy-cis-dodec-5-enoyl-[acyl-carrier protein] + Nicotinamide adenine dinucleotide phosphate  (cytosol)
   Genes: WP_092077447.1

66. 3-hydroxyacyl-[acyl-carrier-protein] dehydratase (n-C12:1), EC 4.2.1.61
   (R)-3-hydroxy-cis-dodec-5-enoyl-[acyl-carrier protein] => H2O + Trans-3-cis-5-dodecenoyl-[acyl-carrier protein]  (cytosol)
   Genes: WP_092078135.1

67. Enoyl-[acyl-carrier-protein] reductase (NADH) (n-C12:1), EC 1.3.1.9
   H+ + Nicotinamide adenine dinucleotide - reduced + Trans-3-cis-5-dodecenoyl-[acyl-carrier protein] => Cis-dodec-5-enoyl-[acyl-carrier protein] (n-C12:1) + Nicotinamide adenine dinucleotide  (cytosol)
   Genes: WP_092079550.1

68. 3-oxoacyl-[acyl-carrier-protein] synthase (n-C14:1), EC 2.3.1.41
   Cis-dodec-5-enoyl-[acyl-carrier protein] (n-C12:1) + H+ + Malonyl-[acyl-carrier protein] => 3-oxo-cis-myristol-7-eoyl-[acyl-carrier protein] + Acyl carrier protein + CO2  (cytosol)
   Genes: WP_092077119.1 or WP_092077125.1

69. 3-oxoacyl-[acyl-carrier-protein] reductase (n-C14:1), EC 1.1.1.100
   3-oxo-cis-myristol-7-eoyl-[acyl-carrier protein] + H+ + Nicotinamide adenine dinucleotide phosphate - reduced => (R)-3-hydroxy-cis-myristol-7-eoyl-[acyl-carrier protein] + Nicotinamide adenine dinucleotide phosphate  (cytosol)
   Genes: WP_092077447.1

70. 3-hydroxyacyl-[acyl-carrier-protein] dehydratase (n-C14:1), EC 4.2.1.61
   (R)-3-hydroxy-cis-myristol-7-eoyl-[acyl-carrier protein] => H2O + Trans-3-cis-7-myristoleoyl-[acyl-carrier protein]  (cytosol)
   Genes: WP_092078135.1

71. Enoyl-[acyl-carrier-protein] reductase (NADH) (n-C14:1), EC 1.3.1.9
   H+ + Nicotinamide adenine dinucleotide - reduced + Trans-3-cis-7-myristoleoyl-[acyl-carrier protein] => Nicotinamide adenine dinucleotide + Cis-tetradec-7-enoyl-[acyl-carrier protein] (n-C14:1)  (cytosol)
   Genes: WP_092079550.1

72. Enoyl-[acyl-carrier-protein] reductase (NADPH) (n-C14:1), EC 1.3.1.10
   H+ + Nicotinamide adenine dinucleotide phosphate - reduced + Trans-3-cis-7-myristoleoyl-[acyl-carrier protein] => Nicotinamide adenine dinucleotide phosphate + Cis-tetradec-7-enoyl-[acyl-carrier protein] (n-C14:1)  (cytosol)
   Genes: WP_092079550.1

73. Enoyl-[acyl-carrier-protein] reductase (NADPH) (n-C12:1), EC 1.3.1.10
   H+ + Nicotinamide adenine dinucleotide phosphate - reduced + Trans-3-cis-5-dodecenoyl-[acyl-carrier protein] => Cis-dodec-5-enoyl-[acyl-carrier protein] (n-C12:1) + Nicotinamide adenine dinucleotide phosphate  (cytosol)
   Genes: WP_092079550.1

74. Enoyl-[acyl-carrier-protein] reductase (NADPH) (n-C8:0), EC 2.3.1.86
   H+ + Nicotinamide adenine dinucleotide phosphate - reduced + Trans-Oct-2-enoyl-[acyl-carrier protein] => Nicotinamide adenine dinucleotide phosphate + Octanoyl-ACP (n-C8:0ACP)  (cytosol)
   Genes: WP_092079550.1

75. Enoyl-[acyl-carrier-protein] reductase (NADPH) (n-C6:0), EC 2.3.1.86
   H+ + Nicotinamide adenine dinucleotide phosphate - reduced + Trans-Hex-2-enoyl-[acyl-carrier protein] => Hexanoyl-ACP (n-C6:0ACP) + Nicotinamide adenine dinucleotide phosphate  (cytosol)
   Genes: WP_092079550.1

76. Enoyl-[acyl-carrier-protein] reductase (NADPH) (n-C4:0), EC 2.3.1.86
   But-2-enoyl-[acyl-carrier protein] + H+ + Nicotinamide adenine dinucleotide phosphate - reduced => Butyryl-ACP (n-C4:0ACP) + Nicotinamide adenine dinucleotide phosphate  (cytosol)
   Genes: WP_092079550.1

77. D-alanine-D-alanine ligase (reversible), EC 6.3.2.4
   2 D-Alanine + ATP <=> ADP + D-Alanyl-D-alanine + H+ + Phosphate  (cytosol)
   Genes: WP_092076014.1

78. UDP-N-acetylmuramoyl-L-alanyl-D-glutamyl-meso-2,6-diaminopimeloyl-D-alanyl-D-alanine synthetase, EC 6.3.2.10
   D-Alanyl-D-alanine + ATP + UDP-N-acetylmuramoyl-L-alanyl-D-gamma-glutamyl-meso-2,6-diaminopimelate => ADP + H+ + Phosphate + UDP-N-acetylmuramoyl-L-alanyl-D-glutamyl-meso-2,6-diaminopimeloyl-D-alanyl-D-alanine  (cytosol)
   Genes: WP_092076001.1

79. Phospho-N-acetylmuramoyl-pentapeptide-transferase (meso-2,6-diaminopimelate), EC 2.7.8.13
   Undecaprenyl phosphate + UDP-N-acetylmuramoyl-L-alanyl-D-glutamyl-meso-2,6-diaminopimeloyl-D-alanyl-D-alanine => Undecaprenyl-diphospho-N-acetylmuramoyl-L-alanyl-D-glutamyl-meso-2,6-diaminopimeloyl-D-alanyl-D-alanine + UMP  (cytosol)
   Genes: WP_092076003.1

80. UDP-N-acetylglucosamine-N-acetylmuramyl-(pentapeptide)pyrophosphoryl-undecaprenol N-acetylglucosamine transferase, EC 2.4.1.227
   UDP-N-acetyl-D-glucosamine + Undecaprenyl-diphospho-N-acetylmuramoyl-L-alanyl-D-glutamyl-meso-2,6-diaminopimeloyl-D-alanyl-D-alanine => H+ + Undecaprenyl-diphospho-N-acetylmuramoyl-(N-acetylglucosamine)-L-ala-D-glu-meso-2,6-diaminopimeloyl-D-ala-D-ala + UDP  (cytosol)
   Genes: WP_092076008.1

81. PBP substrate translocator
   Undecaprenyl-diphospho-N-acetylmuramoyl-(N-acetylglucosamine)-L-ala-D-glu-meso-2,6-diaminopimeloyl-D-ala-D-ala [cytosol] <=> Undecaprenyl-diphospho-N-acetylmuramoyl-(N-acetylglucosamine)-L-ala-D-glu-meso-2,6-diaminopimeloyl-D-ala-D-ala [extracellular space]

82. Fatty-acid-CoA ligase (decanoate transport via vectoral Co-A coupling)
   ATP [cytosol] + Coenzyme A [cytosol] + Decanoate (n-C10:0) [periplasm] + H+ [periplasm] => AMP [cytosol] + Decanoyl-CoA (n-C10:0CoA) [cytosol] + H+ [cytosol] + Diphosphate [cytosol]
   Genes: WP_092077044.1 or WP_092077770.1 or WP_092079608.1

83. Fatty-acid-CoA thioesterase (decanoate), EC 3.1.2.2
   Decanoyl-CoA (n-C10:0CoA) + H2O => Coenzyme A + Decanoate (n-C10:0) + H+  (cytosol)

84. Fatty-acid-CoA ligase (dodecanoate transport via vectoral Co-A coupling)
   ATP [cytosol] + Coenzyme A [cytosol] + Dodecanoate (n-C12:0) [periplasm] + H+ [periplasm] => AMP [cytosol] + Dodecanoyl-CoA (n-C12:0CoA) [cytosol] + H+ [cytosol] + Diphosphate [cytosol]
   Genes: WP_092077044.1 or WP_092077770.1 or WP_092079608.1

85. Fatty-acid-CoA thioesterase (dodecanoate), EC 3.1.2.2
   Dodecanoyl-CoA (n-C12:0CoA) + H2O => Coenzyme A + Dodecanoate (n-C12:0) + H+  (cytosol)

86. Fatty-acid-CoA ligase (tetradecanoate transport via vectoral Co-A coupling)
   ATP [cytosol] + Coenzyme A [cytosol] + H+ [periplasm] + Tetradecanoate (n-C14:0) [periplasm] => AMP [cytosol] + H+ [cytosol] + Diphosphate [cytosol] + Tetradecanoyl-CoA (n-C14:0CoA) [cytosol]
   Genes: WP_092077044.1 or WP_092077770.1 or WP_092079608.1

87. Fatty-acid-CoA thioesterase (tetradecanoate), EC 3.1.2.2
   H2O + Tetradecanoyl-CoA (n-C14:0CoA) => Coenzyme A + H+ + Tetradecanoate (n-C14:0)  (cytosol)

88. Fatty-acid-CoA ligase (tetradecenoate transport via vectoral Co-A coupling)
   ATP [cytosol] + Coenzyme A [cytosol] + H+ [periplasm] + Tetradecenoate (n-C14:1) [periplasm] => AMP [cytosol] + H+ [cytosol] + Diphosphate [cytosol] + Tetradecenoyl-CoA (n-C14:1CoA) [cytosol]
   Genes: WP_092077044.1 or WP_092077770.1 or WP_092079608.1

89. Fatty-acid-CoA thioesterase (tetradecenoate)
   H2O + Tetradecenoyl-CoA (n-C14:1CoA) => Coenzyme A + H+ + Tetradecenoate (n-C14:1)  (cytosol)

90. Fatty-acid-CoA ligase (hexadecanoate transport via vectoral Co-A coupling)
   ATP [cytosol] + Coenzyme A [cytosol] + H+ [periplasm] + Hexadecanoate (n-C16:0) [periplasm] => AMP [cytosol] + H+ [cytosol] + Palmitoyl-CoA (n-C16:0CoA) [cytosol] + Diphosphate [cytosol]
   Genes: WP_092077044.1 or WP_092077770.1 or WP_092079608.1

91. Fatty-acid-CoA thioesterase (hexadecanoate), EC 3.1.2.22
   H2O + Palmitoyl-CoA (n-C16:0CoA) => Coenzyme A + H+ + Hexadecanoate (n-C16:0)  (cytosol)

92. Fatty-acid-CoA ligase (hexadecenoate transport via vectoral Co-A coupling)
   ATP [cytosol] + Coenzyme A [cytosol] + H+ [periplasm] + Hexadecenoate (n-C16:1) [periplasm] => AMP [cytosol] + H+ [cytosol] + Hexadecenoyl-CoA (n-C16:1CoA) [cytosol] + Diphosphate [cytosol]
   Genes: WP_092077044.1 or WP_092077770.1 or WP_092079608.1

93. Fatty-acid-CoA thioesterase (hexadecenoate)
   H2O + Hexadecenoyl-CoA (n-C16:1CoA) => Coenzyme A + H+ + Hexadecenoate (n-C16:1)  (cytosol)

94. Fatty-acid-CoA ligase (octadecanoate transport via vectoral Co-A coupling)
   ATP [cytosol] + Coenzyme A [cytosol] + H+ [periplasm] + Octadecanoate (n-C18:0) [periplasm] => AMP [cytosol] + H+ [cytosol] + Diphosphate [cytosol] + Stearoyl-CoA (n-C18:0CoA) [cytosol]
   Genes: WP_092077044.1 or WP_092077770.1 or WP_092079608.1

95. Fatty-acid-CoA thioesterase (octadecanoate), EC 3.1.2.2
   H2O + Stearoyl-CoA (n-C18:0CoA) => Coenzyme A + H+ + Octadecanoate (n-C18:0)  (cytosol)

96. Fatty-acid-CoA ligase (octadecenoate transport via vectoral Co-A coupling)
   ATP [cytosol] + Coenzyme A [cytosol] + H+ [periplasm] + Octadecenoate (n-C18:1) [periplasm] => AMP [cytosol] + H+ [cytosol] + Octadecenoyl-CoA (n-C18:1CoA) [cytosol] + Diphosphate [cytosol]
   Genes: WP_092077044.1 or WP_092077770.1 or WP_092079608.1

97. Fatty-acid-CoA ligase (hexanoate transport via vectoral Co-A coupling)
   ATP [cytosol] + Coenzyme A [cytosol] + H+ [periplasm] + Hexanoate (n-C6:0) [periplasm] => AMP [cytosol] + H+ [cytosol] + Hexanoyl-CoA (n-C6:0CoA) [cytosol] + Diphosphate [cytosol]
   Genes: WP_092077044.1 or WP_092077770.1 or WP_092079608.1

98. Fatty-acid-CoA ligase (octanoate transport via vectoral Co-A coupling)
   ATP [cytosol] + Coenzyme A [cytosol] + H+ [periplasm] + Octanoate (n-C8:0) [periplasm] => AMP [cytosol] + H+ [cytosol] + Octanoyl-CoA (n-C8:0CoA) [cytosol] + Diphosphate [cytosol]
   Genes: WP_092077044.1 or WP_092077770.1 or WP_092079608.1

99. Fatty-acid-CoA thioesterase (octanoate)
   H2O + Octanoyl-CoA (n-C8:0CoA) => Coenzyme A + H+ + Octanoate (n-C8:0)  (cytosol)

100. Glucosamine-1-phosphate N-acetyltransferase, EC 2.3.1.157
   Acetyl-CoA + D-Glucosamine 1-phosphate => N-Acetyl-D-glucosamine 1-phosphate + Coenzyme A + H+  (cytosol)
   Genes: WP_092080090.1 or WP_092080551.1

101. UDP-N-acetylglucosamine diphosphorylase, EC 2.7.7.23
   N-Acetyl-D-glucosamine 1-phosphate + H+ + UTP => Diphosphate + UDP-N-acetyl-D-glucosamine  (cytosol)
   Genes: WP_092080090.1 or WP_092080551.1

102. UDP-N-acetylglucosamine 1-carboxyvinyltransferase, EC 2.5.1.7
   Phosphoenolpyruvate + UDP-N-acetyl-D-glucosamine => Phosphate + UDP-N-acetyl-3-O-(1-carboxyvinyl)-D-glucosamine  (cytosol)
   Genes: WP_092075223.1

103. UDP-N-acetylenolpyruvoylglucosamine reductase, EC 1.3.1.98
   H+ + Nicotinamide adenine dinucleotide phosphate - reduced + UDP-N-acetyl-3-O-(1-carboxyvinyl)-D-glucosamine => Nicotinamide adenine dinucleotide phosphate + UDP-N-acetylmuramate  (cytosol)
   Genes: WP_092076012.1

104. UDP-N-acetylmuramoyl-L-alanine synthetase, EC 6.3.2.8
   L-Alanine + ATP + UDP-N-acetylmuramate => ADP + H+ + Phosphate + UDP-N-acetylmuramoyl-L-alanine  (cytosol)
   Genes: WP_092076010.1

105. UDP-N-acetylmuramoyl-L-alanyl-D-glutamate synthetase, EC 6.3.2.9
   ATP + D-Glutamate + UDP-N-acetylmuramoyl-L-alanine => ADP + H+ + Phosphate + UDP-N-acetylmuramoyl-L-alanyl-D-glutamate  (cytosol)
   Genes: WP_092076004.1

106. UDP-N-acetylmuramoyl-L-alanyl-D-glutamyl-meso-2,6-diaminopimelate synthetase, EC 6.3.2.13
   Meso-2,6-Diaminoheptanedioate + ATP + UDP-N-acetylmuramoyl-L-alanyl-D-glutamate => ADP + H+ + Phosphate + UDP-N-acetylmuramoyl-L-alanyl-D-gamma-glutamyl-meso-2,6-diaminopimelate  (cytosol)
   Genes: WP_092075999.1

107. Glucose-1-phosphate thymidylyltransferase, EC 2.7.7.24
   DTTP + D-Glucose 1-phosphate + H+ => DTDPglucose + Diphosphate  (cytosol)
   Genes: WP_092078258.1 or WP_092080612.1

108. DTDPglucose 4,6-dehydratase, EC 4.2.1.46
   DTDPglucose => DTDP-4-dehydro-6-deoxy-D-glucose + H2O  (cytosol)
   Genes: WP_092080615.1

109. DTDP-4-dehydrorhamnose 3,5-epimerase, EC 5.1.3.13
   DTDP-4-dehydro-6-deoxy-D-glucose => DTDP-4-dehydro-6-deoxy-L-mannose  (cytosol)
   Genes: WP_092080609.1

110. DTDP-4-dehydrorhamnose reductase, EC 1.1.1.133
   DTDP-4-dehydro-6-deoxy-L-mannose + H+ + Nicotinamide adenine dinucleotide phosphate - reduced => DTDP-L-rhamnose + Nicotinamide adenine dinucleotide phosphate  (cytosol)
   Genes: WP_092080655.1

111. UTP-glucose-1-phosphate uridylyltransferase (irreversible), EC 2.7.7.9
   D-Glucose 1-phosphate + H+ + UTP => Diphosphate + UDPglucose  (cytosol)
   Genes: WP_092080551.1

112. UDPglucose 6-dehydrogenase, EC 1.1.1.22
   H2O + 2 Nicotinamide adenine dinucleotide + UDPglucose => 3 H+ + 2 Nicotinamide adenine dinucleotide - reduced + UDP-D-glucuronate  (cytosol)
   Genes: WP_092080586.1

113. Glutamine-fructose-6-phosphate transaminase, EC 2.6.1.16
   D-Fructose 6-phosphate + L-Glutamine => D-Glucosamine 6-phosphate + L-Glutamate  (cytosol)
   Genes: WP_092080087.1

114. Phosphoglucosamine mutase, EC 5.4.2.10
   D-Glucosamine 1-phosphate <=> D-Glucosamine 6-phosphate  (cytosol)
   Genes: WP_092076196.1

115. Glutamate racemase, EC 5.1.1.3
   D-Glutamate <=> L-Glutamate  (cytosol)
   Genes: WP_092075654.1

116. Mannose-1-phosphate guanylyltransferase (GDP), EC 2.7.7.22
   GDP + H+ + D-Mannose 1-phosphate => GDP-D-mannose + Phosphate  (cytosol)
   Genes: WP_092078187.1

117. GDP-mannose mannosyl hydrolase
   GDP-D-mannose + H2O => GDP + H+ + D-Mannose  (cytosol)
   Genes: WP_092076599.1

118. Undecaprenyl-diphosphatase
   H2O + Undecaprenyl diphosphate => H+ + Phosphate + Undecaprenyl phosphate  (cytosol)
   Genes: WP_092076883.1

119. Undecaprenyl phosphate 4-amino-4-deoxy L-arabinose synthase
   Undecaprenyl phosphate + Uridine 5''-diphospho-{beta}-4-deoxy-4-amino-L-arabinose => Undecaprenyl phosphate-4-amino-4-deoxy-L-arabinose + UDP  (cytosol)
   Genes: WP_092076397.1

120. Undecaprenyl-diphosphatase (periplasm)
   H2O + Undecaprenyl diphosphate => H+ + Phosphate + Undecaprenyl phosphate  (extracellular space)
   Genes: WP_092076883.1

Genes: WP_092078135.1, WP_092077447.1, WP_092077119.1, WP_092077125.1, WP_092079688.1, WP_092076014.1, WP_092079550.1, WP_092079564.1, WP_092077044.1, WP_092077770.1, WP_092079608.1, WP_092080090.1, WP_092080551.1, WP_092078258.1, WP_092080612.1, WP_092076599.1, WP_092080087.1, WP_092075654.1, WP_092078187.1, WP_092076003.1, WP_092076196.1, WP_092080609.1, WP_092080655.1, WP_092080615.1, WP_092075999.1, WP_092075223.1, WP_092076008.1, WP_092076004.1, WP_092076010.1, WP_092076012.1, WP_092076883.1, WP_092080586.1, WP_092076001.1, WP_092076397.1

Subsystem: Cell Envelope Biosynthesis